Organism: Clupea harengus. Proteins placed by automatic annotation (unreviewed entries).

Member: carnitine O-palmitoyltransferase (EC 2.3.1.21). Genes: cpt1ab (A0A6P3W388), LOC105888799 (A0A6P8EVY1), cpt1b (A0A6P8F968), cpt1a2b (A0A6P8FB14), LOC105908106 (A0A6P8FGN2)
  (R)-carnitine + hexadecanoyl-CoA = O-hexadecanoyl-(R)-carnitine + CoA [RHEA:12661]
Member: carnitine O-palmitoyltransferase (EC 2.3.1.21); carnitine O-octanoyltransferase (EC 2.3.1.137). Genes: cpt2 (A0A6P3VZ26)
  (R)-carnitine + hexadecanoyl-CoA = O-hexadecanoyl-(R)-carnitine + CoA [RHEA:12661]
  octanoyl-CoA + (R)-carnitine = O-octanoyl-(R)-carnitine + CoA [RHEA:17177]
  4,8-dimethylnonanoyl-CoA + (R)-carnitine = O-4,8-dimethylnonanoyl-(R)-carnitine + CoA [RHEA:44860]
  (5Z)-tetradecenoyl-CoA + (R)-carnitine = O-(5Z)-tetradecenoyl-(R)-carnitine + CoA [RHEA:44852]
  (9Z)-tetradecenoyl-CoA + (R)-carnitine = O-(9Z)-tetradecenoyl-(R)-carnitine + CoA [RHEA:44848]
  (R)-carnitine + (9Z)-octadecenoyl-CoA = O-(9Z)-octadecenoyl-(R)-carnitine + CoA [RHEA:44856]
  eicosanoyl-CoA + (R)-carnitine = O-eicosanoyl-(R)-carnitine + CoA [RHEA:44844]
  dodecanoyl-CoA + (R)-carnitine = O-dodecanoyl-R-carnitine + CoA [RHEA:40279]
  tetradecanoyl-CoA + (R)-carnitine = O-tetradecanoyl-(R)-carnitine + CoA [RHEA:44832]
  decanoyl-CoA + (R)-carnitine = O-decanoyl-(R)-carnitine + CoA [RHEA:44828]
  (R)-carnitine + octadecanoyl-CoA = O-octadecanoyl-(R)-carnitine + CoA [RHEA:44840]
Member: enoyl-CoA hydratase (EC 4.2.1.17); long-chain-3-hydroxyacyl-CoA dehydrogenase (EC 1.1.1.211). Genes: hadhab (A0A6P8G990)
  a (3S)-3-hydroxyacyl-CoA = a (2E)-enoyl-CoA + H2O [RHEA:16105]
  a 4-saturated-(3S)-3-hydroxyacyl-CoA = a (3E)-enoyl-CoA + H2O [RHEA:20724]
  (3S)-hydroxyhexadecanoyl-CoA + NAD(+) = 3-oxohexadecanoyl-CoA + NADH + H(+) [RHEA:31159]
  (3S)-hydroxydecanoyl-CoA + NAD(+) = 3-oxodecanoyl-CoA + NADH + H(+) [RHEA:31187]
  (3S)-hydroxyhexadecanoyl-CoA = (2E)-hexadecenoyl-CoA + H2O [RHEA:31163]
  (3S)-hydroxyoctanoyl-CoA + NAD(+) = 3-oxooctanoyl-CoA + NADH + H(+) [RHEA:31195]
  (3S)-hydroxyoctanoyl-CoA = (2E)-octenoyl-CoA + H2O [RHEA:31199]
  (3S)-3-hydroxydodecanoyl-CoA = (2E)-dodecenoyl-CoA + H2O [RHEA:31075]
  (3S)-hydroxytetradecanoyl-CoA + NAD(+) = 3-oxotetradecanoyl-CoA + NADH + H(+) [RHEA:31167]
  (3S)-3-hydroxydodecanoyl-CoA + NAD(+) = 3-oxododecanoyl-CoA + NADH + H(+) [RHEA:31179]
  1'-[1,2-di-(9Z,12Z-octadecadienoyl)-sn-glycero-3-phospho]-3'-[1-(9Z,12Z-octadecadienoyl)-sn-glycero-3-phospho]-glycerol + hexadecanoyl-CoA = 1'-[1,2-di-(9Z,12Z-octadecadienoyl)-sn-glycero-3-phospho]-3'-[1-(9Z,12Z-octadecadienoyl)-2-hexadecanoyl-sn-glycero-3-phospho]-glycerol + CoA [RHEA:43680]
  1'-[1,2-di-(9Z,12Z-octadecadienoyl)-sn-glycero-3-phospho]-3'-[1-(9Z,12Z-octadecadienoyl)-sn-glycero-3-phospho]-glycerol + (9Z)-octadecenoyl-CoA = 1'-[1,2-di-(9Z,12Z-octadecadienoyl)-sn-glycero-3-phospho]-3'-[1-(9Z,12Z-octadecadienoyl)-2-(9Z-octadecenoyl)-sn-glycero-3-phospho]-glycerol + CoA [RHEA:43676]
  a long-chain (3S)-3-hydroxy fatty acyl-CoA + NAD(+) = a long-chain 3-oxo-fatty acyl-CoA + NADH + H(+) [RHEA:52656]
  1'-[1,2-di-(9Z,12Z-octadecadienoyl)-sn-glycero-3-phospho]-3'-[1-(9Z,12Z-octadecadienoyl)-sn-glycero-3-phospho]-glycerol + (9Z,12Z)-octadecadienoyl-CoA = 1',3'-bis-[1,2-di-(9Z,12Z-octadecadienoyl)-sn-glycero-3-phospho]-glycerol + CoA [RHEA:43672]
Member: enoyl-CoA hydratase (EC 4.2.1.17); long-chain-3-hydroxyacyl-CoA dehydrogenase (EC 1.1.1.211). Genes: hadhaa (A0A6P8GPK2)
  a (3S)-3-hydroxyacyl-CoA = a (2E)-enoyl-CoA + H2O [RHEA:16105]
  a 4-saturated-(3S)-3-hydroxyacyl-CoA = a (3E)-enoyl-CoA + H2O [RHEA:20724]
  (3S)-hydroxyhexadecanoyl-CoA + NAD(+) = 3-oxohexadecanoyl-CoA + NADH + H(+) [RHEA:31159]
  (3S)-hydroxydecanoyl-CoA + NAD(+) = 3-oxodecanoyl-CoA + NADH + H(+) [RHEA:31187]
  (3S)-hydroxyoctanoyl-CoA + NAD(+) = 3-oxooctanoyl-CoA + NADH + H(+) [RHEA:31195]
  (3S)-hydroxyhexadecanoyl-CoA = (2E)-hexadecenoyl-CoA + H2O [RHEA:31163]
  (3S)-3-hydroxydodecanoyl-CoA + NAD(+) = 3-oxododecanoyl-CoA + NADH + H(+) [RHEA:31179]
  (3S)-3-hydroxydodecanoyl-CoA = (2E)-dodecenoyl-CoA + H2O [RHEA:31075]
  (3S)-hydroxytetradecanoyl-CoA + NAD(+) = 3-oxotetradecanoyl-CoA + NADH + H(+) [RHEA:31167]
  (3S)-hydroxyoctanoyl-CoA = (2E)-octenoyl-CoA + H2O [RHEA:31199]
  1'-[1,2-di-(9Z,12Z-octadecadienoyl)-sn-glycero-3-phospho]-3'-[1-(9Z,12Z-octadecadienoyl)-sn-glycero-3-phospho]-glycerol + (9Z,12Z)-octadecadienoyl-CoA = 1',3'-bis-[1,2-di-(9Z,12Z-octadecadienoyl)-sn-glycero-3-phospho]-glycerol + CoA [RHEA:43672]
  a long-chain (3S)-3-hydroxy fatty acyl-CoA + NAD(+) = a long-chain 3-oxo-fatty acyl-CoA + NADH + H(+) [RHEA:52656]
  1'-[1,2-di-(9Z,12Z-octadecadienoyl)-sn-glycero-3-phospho]-3'-[1-(9Z,12Z-octadecadienoyl)-sn-glycero-3-phospho]-glycerol + (9Z)-octadecenoyl-CoA = 1'-[1,2-di-(9Z,12Z-octadecadienoyl)-sn-glycero-3-phospho]-3'-[1-(9Z,12Z-octadecadienoyl)-2-(9Z-octadecenoyl)-sn-glycero-3-phospho]-glycerol + CoA [RHEA:43676]
  1'-[1,2-di-(9Z,12Z-octadecadienoyl)-sn-glycero-3-phospho]-3'-[1-(9Z,12Z-octadecadienoyl)-sn-glycero-3-phospho]-glycerol + hexadecanoyl-CoA = 1'-[1,2-di-(9Z,12Z-octadecadienoyl)-sn-glycero-3-phospho]-3'-[1-(9Z,12Z-octadecadienoyl)-2-hexadecanoyl-sn-glycero-3-phospho]-glycerol + CoA [RHEA:43680]
Member: carnitine O-octanoyltransferase (EC 2.3.1.137). Genes: crot (A0A6P3VJL0)
  octanoyl-CoA + (R)-carnitine = O-octanoyl-(R)-carnitine + CoA [RHEA:17177]
  4,8-dimethylnonanoyl-CoA + (R)-carnitine = O-4,8-dimethylnonanoyl-(R)-carnitine + CoA [RHEA:44860]
Member: 3-hydroxyacyl-CoA dehydrogenase (EC 1.1.1.35); enoyl-CoA hydratase (EC 4.2.1.17); Delta(3)-Delta(2)-enoyl-CoA isomerase (EC 5.3.3.8). Genes: ehhadh (A0A6P3W988)
  a (3S)-3-hydroxyacyl-CoA + NAD(+) = a 3-oxoacyl-CoA + NADH + H(+) [RHEA:22432]
  a 4-saturated-(3S)-3-hydroxyacyl-CoA = a (3E)-enoyl-CoA + H2O [RHEA:20724]
  a (3E)-enoyl-CoA = a 4-saturated (2E)-enoyl-CoA [RHEA:45228]
  a (3Z)-enoyl-CoA = a 4-saturated (2E)-enoyl-CoA [RHEA:45900]
  (3S)-hydroxyhexadecanoyl-CoA + NAD(+) = 3-oxohexadecanoyl-CoA + NADH + H(+) [RHEA:31159]
  (3S)-hydroxyhexanoyl-CoA = (2E)-hexenoyl-CoA + H2O [RHEA:30547]
  (3S)-hydroxydecanoyl-CoA = (2E)-decenoyl-CoA + H2O [RHEA:31191]
  (3S)-hydroxydecanoyl-CoA + NAD(+) = 3-oxodecanoyl-CoA + NADH + H(+) [RHEA:31187]
  (3E)-decenoyl-CoA = (2E)-decenoyl-CoA [RHEA:45752]
  (3E)-hexenoyl-CoA = (2E)-hexenoyl-CoA [RHEA:45736]
  (3S)-hydroxyhexadecanoyl-CoA = (2E)-hexadecenoyl-CoA + H2O [RHEA:31163]
  (3E,5Z)-octadienoyl-CoA = (2E,5Z)-octadienoyl-CoA [RHEA:49932]
  (3Z)-hexenoyl-CoA = (2E)-hexenoyl-CoA [RHEA:45748]
  (3E,5Z)-tetradecadienoyl-CoA = (2E,5Z)-tetradecadienoyl-CoA [RHEA:47464]
  (3S)-hydroxyhexadecanedioyl-CoA + NAD(+) = 3-oxohexadecanedioyl-CoA + NADH + H(+) [RHEA:40267]
  (2E)-hexadecenedioyl-CoA + H2O = (3S)-hydroxyhexadecanedioyl-CoA [RHEA:40259]
  (2S,3S)-3-hydroxy-2-methylbutanoyl-CoA = (2E)-2-methylbut-2-enoyl-CoA + H2O [RHEA:31119]
Other members. Genes: hsd17b4 (A0A6P8FR82)

Pathway: fatty acid beta-oxidation (lipid metabolism) in Clupea harengus.
